# Protein translocation > chloroplast > outer envelope TOC translocation system > receptor GTPase (Toc90/120/132/159)

Organism: Brachypodium distachyon
Source: MapMan bin assignment (PLAZA 5.0)

Genes assigned to this bin (4):
LOC100838845, LOC100845267, LOC100824061, LOC100845797

Identifier: 23.1.2.2
Parent bin: Protein translocation > chloroplast > outer envelope TOC translocation system
